Organism: Hirschia baltica ATCC 49814. Proteins placed by automatic annotation (unreviewed entries).

Sub-pathway: L-glutamate and succinate from L-arginine
Step 2 of 5: N-succinylarginine dihydrolase (EC 3.5.3.23). Genes: astB (Hbal_1561, C6XJF4)
  N(2)-succinyl-L-arginine + 2 H2O + 2 H(+) = N(2)-succinyl-L-ornithine + 2 NH4(+) + CO2 [RHEA:19533]

Pathway: L-arginine degradation via AST pathway (amino-acid degradation) in Hirschia baltica ATCC 49814.
